Pathway: Inositol phosphate metabolism - Arachidicoccus ginsenosidimutans
KEGG pathway arb00562
Organism: Arachidicoccus ginsenosidimutans (Prokaryotes > Bacteria > Bacteroidota > Arachidicoccus)
Genes are placed on KEGG's reference pathway by orthology. The organism may not use every step.
Only part of this genome's gene assignments is listed here.
Class: Metabolism > Carbohydrate metabolism

## Reactions
- Glycerone phosphate => D-Glyceraldehyde 3-phosphate. D-Glyceraldehyde 3-phosphate <=> Glycerone phosphate (R01015, EC 5.3.1.1). Catalysed by triosephosphate isomerase (TIM): A9P82_12580.
- D-Glucose 6-phosphate <=> 1D-myo-Inositol 3-phosphate (R07324, EC 5.5.1.4). Catalysed by myo-inositol-1-phosphate synthase: A9P82_03165.

## Other genes on the map
- A9P82_13880: hypothetical protein [K21302; EC 3.1.3.64]
